IMP biosynthesis via de novo pathway in Acanthopleuribacter pedis

Class: Purine metabolism. Proteins placed by automatic annotation (unreviewed entries).

Sub-pathway: IMP from 5-formamido-1-(5-phospho-D-ribosyl)imidazole-4-carboxamide
Step 1 of 1: IMP cyclohydrolase (EC 3.5.4.10); phosphoribosylaminoimidazolecarboxamide formyltransferase (EC 2.1.2.3). Genes: purH (J3U88_22935, A0A8J7QNN2)
  IMP + H2O = 5-formamido-1-(5-phospho-D-ribosyl)imidazole-4-carboxamide [RHEA:18445]
  (6R)-10-formyltetrahydrofolate + 5-amino-1-(5-phospho-beta-D-ribosyl)imidazole-4-carboxamide = 5-formamido-1-(5-phospho-D-ribosyl)imidazole-4-carboxamide + (6S)-5,6,7,8-tetrahydrofolate [RHEA:22192]

Sub-pathway: N(1)-(5-phospho-D-ribosyl)glycinamide from 5-phospho-alpha-D-ribose 1-diphosphate
Step 1 of 2: amidophosphoribosyltransferase (EC 2.4.2.14). Genes: purF (J3U88_00960, A0A8J7U1T3)
  5-phospho-beta-D-ribosylamine + L-glutamate + diphosphate = 5-phospho-alpha-D-ribose 1-diphosphate + L-glutamine + H2O [RHEA:14905]
Step 2 of 2: phosphoribosylamine--glycine ligase (EC 6.3.4.13). Genes: purD (J3U88_24955, A0A8J7U5I4)
  5-phospho-beta-D-ribosylamine + glycine + ATP = N(1)-(5-phospho-beta-D-ribosyl)glycinamide + ADP + phosphate + H(+) [RHEA:17453]

Sub-pathway: N(2)-formyl-N(1)-(5-phospho-D-ribosyl)glycinamide from N(1)-(5-phospho-D-ribosyl)glycinamide (10-formyl THF route)
Step 1 of 1: phosphoribosylglycinamide formyltransferase 1 (EC 2.1.2.2). Genes: purN (J3U88_32430, A0A8J7QEL5)
  N(1)-(5-phospho-beta-D-ribosyl)glycinamide + (6R)-10-formyltetrahydrofolate = N(2)-formyl-N(1)-(5-phospho-beta-D-ribosyl)glycinamide + (6S)-5,6,7,8-tetrahydrofolate + H(+) [RHEA:15053]

Sub-pathway: 5-amino-1-(5-phospho-D-ribosyl)imidazole from N(2)-formyl-N(1)-(5-phospho-D-ribosyl)glycinamide
Step 1 of 2: phosphoribosylformylglycinamidine synthase (EC 6.3.5.3). Genes: purL (J3U88_00955, A0A8J7U286), purS (J3U88_16610, A0A8J7U4S6)
  N(2)-formyl-N(1)-(5-phospho-beta-D-ribosyl)glycinamide + L-glutamine + ATP + H2O = 2-formamido-N(1)-(5-O-phospho-beta-D-ribosyl)acetamidine + L-glutamate + ADP + phosphate + H(+) [RHEA:17129]
Step 1 of 2: phosphoribosylformylglycinamidine synthase (EC 6.3.5.3); glutaminase (EC 3.5.1.2). Genes: purQ (J3U88_16605, A0A8J7U542)
  N(2)-formyl-N(1)-(5-phospho-beta-D-ribosyl)glycinamide + L-glutamine + ATP + H2O = 2-formamido-N(1)-(5-O-phospho-beta-D-ribosyl)acetamidine + L-glutamate + ADP + phosphate + H(+) [RHEA:17129]
  L-glutamine + H2O = L-glutamate + NH4(+) [RHEA:15889]
Step 2 of 2: phosphoribosylformylglycinamidine cyclo-ligase (EC 6.3.3.1). Genes: purM (J3U88_32365, A0A8J7U7P0)
  2-formamido-N(1)-(5-O-phospho-beta-D-ribosyl)acetamidine + ATP = 5-amino-1-(5-phospho-beta-D-ribosyl)imidazole + ADP + phosphate + H(+) [RHEA:23032]

Sub-pathway: 5-amino-1-(5-phospho-D-ribosyl)imidazole-4-carboxylate from 5-amino-1-(5-phospho-D-ribosyl)imidazole (N5-CAIR route)
Step 1 of 2: 5-(carboxyamino)imidazole ribonucleotide synthase (EC 6.3.4.18). Genes: purK (J3U88_20090, A0A8J7QAW3)
  5-amino-1-(5-phospho-beta-D-ribosyl)imidazole + hydrogencarbonate + ATP = 5-carboxyamino-1-(5-phospho-D-ribosyl)imidazole + ADP + phosphate + 2 H(+) [RHEA:19317]
Step 2 of 2: 5-(carboxyamino)imidazole ribonucleotide mutase (EC 5.4.99.18). Genes: purE (J3U88_20095, A0A8J7Q903)
  5-carboxyamino-1-(5-phospho-D-ribosyl)imidazole + H(+) = 5-amino-1-(5-phospho-D-ribosyl)imidazole-4-carboxylate [RHEA:13193]

Sub-pathway: 5-amino-1-(5-phospho-D-ribosyl)imidazole-4-carboxamide from 5-amino-1-(5-phospho-D-ribosyl)imidazole-4-carboxylate
Step 1 of 2: phosphoribosylaminoimidazolesuccinocarboxamide synthase (EC 6.3.2.6). Genes: purC (J3U88_05005, A0A8J7U401)
  5-amino-1-(5-phospho-D-ribosyl)imidazole-4-carboxylate + L-aspartate + ATP = (2S)-2-[5-amino-1-(5-phospho-beta-D-ribosyl)imidazole-4-carboxamido]succinate + ADP + phosphate + 2 H(+) [RHEA:22628]
Step 2 of 2: adenylosuccinate lyase (EC 4.3.2.2). Genes: J3U88_17135 (A0A8J7Q9I1)
  N(6)-(1,2-dicarboxyethyl)-AMP = fumarate + AMP [RHEA:16853]
  (2S)-2-[5-amino-1-(5-phospho-beta-D-ribosyl)imidazole-4-carboxamido]succinate = 5-amino-1-(5-phospho-beta-D-ribosyl)imidazole-4-carboxamide + fumarate [RHEA:23920]

Sub-pathway: formate from 10-formyl-5,6,7,8-tetrahydrofolate
Step 1 of 1: formyltetrahydrofolate deformylase (EC 3.5.1.10). Genes: purU (J3U88_28200, A0A8J7QPQ0)
  (6R)-10-formyltetrahydrofolate + H2O = (6S)-5,6,7,8-tetrahydrofolate + formate + H(+) [RHEA:19833]
